EMBL GEMs Thalassobius maritimus DSM 28223, a genome-scale metabolic model of Thalassobius maritimus DSM 28223: subsystems with one or two reactions
The model file names no subsystems; reactions are grouped by the subsystem or pathway that their identifiers have in BiGG, VMH, KEGG or MetaCyc, so a group may be only a fragment of its pathway.

Benzoate degradation
- CoA + 3-Oxoadipyl-CoA => Acetyl-CoA + Succinyl-CoA in the cytosol. 3-oxoadipyl-CoA thiolase (EC 2.3.1.174), encoded by WP_072793168.1 or WP_072793434.1.

Propanoate metabolism
- ATP + CoA + Propionate (n-C3:0) => AMP + Propanoyl-CoA + Diphosphate in the cytosol. Acetyl-CoA synthase (propionate) (EC 6.2.1.17), encoded by WP_072793679.1.
- ATP + Bicarbonate + Propanoyl-CoA => ADP + H+ + (S)-Methylmalonyl-CoA + Phosphate in the cytosol. Propionyl-CoA carboxylase (EC 6.4.1.3), encoded by WP_072790726.1.

Pyruvate Met
- Acetyl phosphate + H2O => Acetate + H+ + Phosphate in the cytosol. Acylphosphatase (2) (EC 3.6.1.7), encoded by WP_072793201.1.

Nucleotide Metabolism
- AMP + Inorganic triphosphate <=> ADP + Diphosphate in the cytosol. Adenylate kinase (Inorganic triphosphate) (EC 2.7.4.3), encoded by WP_072791814.1.
- ATP + Ammonium + UTP => ADP + CTP + 2 H+ + Phosphate in the cytosol. CTP synthase  NH3 (EC 6.3.4.2), encoded by WP_072793736.1.

Coenzymes and prosthetic groups
- 5-amino-1-(5-phospho-D-ribosyl)imidazole + H2O => 4-Amino-5-hydroxymethyl-2-methylpyrimidine + Glycolaldehyde + 0.5 O2 + Phosphate in the cytosol. 4 amino 5 hydroxymethyl 2 methylpyrimidine synthetase, no gene assigned.

Purine metabolism (De novo)
- 5-amino-1-(5-phospho-D-ribosyl)imidazole + ATP + CO2 + H2O => 5-amino-1-(5-phospho-D-ribosyl)imidazole-4-carboxylate + ADP + 2 H+ + Phosphate in the cytosol. Phosphoribosylaminoimidazole carboxylase  ATP dependent, encoded by WP_072791416.1 and WP_072791750.1.

Stickland Reaction
- 2-Oxoglutarate + D-Alanine <=> D-Glutamate + Pyruvate in the cytosol. D-alanine transaminase (EC 2.6.1.21), encoded by WP_072793065.1.

Sulfur metabolism
- Adenosine 5'-phosphosulfate + Reduced thioredoxin => AMP + 2 H+ + Sulfite + Oxidized thioredoxin in the cytosol. Adenosine 5'-phosphosulfate reductase; (EC 1.8.4.10), encoded by WP_084604649.1.
- Reduced FMN + O2 + Taurine => Aminoacetaldehyde + FMN + H+ + H2O + Sulfite in the cytosol. FMNH2 dependent monooxygenase, encoded by WP_072794198.1.

Glycine, serine and threonine metabolism
- Betaine aldehyde + H2O + NAD+ => Glycine betaine + 2 H+ + NADH in the cytosol. Betaine-aldehyde dehydrogenase (EC 1.2.1.8), encoded by WP_072791539.1 or WP_084604890.1.
- Glycine + H+ + Lipoylprotein => CO2 + S Aminomethyldihydrolipoylprotein in the cytosol. Glycine-cleavage complex (EC 1.4.4.2), no gene assigned.

Alternate Carbon and Nitrogen source, Amines and Polyamines Metabolism
- Betaine aldehyde + H2O + NADP+ => Glycine betaine + 2 H+ + NADPH in the cytosol. Betaine-aldehyde dehydrogenase (EC 1.2.1.8), encoded by WP_072791539.1.
- H2O + Choline sulfate => Choline + H+ + Sulfate in the cytosol. CHOLINE-SULFATASE-RXN (EC 3.1.6.6), encoded by WP_072791549.1.

Aromatic Compound degradation
- CoA + 4 H+ + O-Succinylbenzoyl-CoA <=> Succinyl-CoA + Benzoyl-CoA in the cytosol. Benzoylsuccinyl-CoA thiolase, no gene assigned.
- 4 H+ + Succinyl-CoA + Benzoate <=> Succinate + Benzoyl-CoA in the cytosol. Succinyl:benzoate CoA transferase, no gene assigned.

Butanoate metabolism
- NAD+ + R R 2 3 Butanediol <=> H+ + NADH + R Acetoin in the cytosol. R R  butanediol dehydrogenase (EC 1.1.1.4), encoded by WP_072793047.1.
- CO2 + H2O <=> H+ + Bicarbonate in the cytosol. HCO3 equilibration reaction (EC 4.2.1.1), encoded by WP_072792185.1 (can also be spontaneous).

Other Amino Acid Metabolism
- Choline + NAD+ => Betaine aldehyde + H+ + NADH in the cytosol. Choline dehydrogenase (EC 1.1.1.1), encoded by WP_072791541.1.
- D-Alanine + H2O + O2 => Hydrogen peroxide + Ammonium + Pyruvate in the cytosol. D amino acid oxidase (EC 1.4.3.3), encoded by WP_072793336.1.

Other function
- Choline + FAD => Betaine aldehyde + FADH2 in the cytosol. Choline dehydrogenase  FAD dependent (EC 1.1.99.1), encoded by WP_072792961.1.

Tetrahydrobiopterin
- H+ + NADH + 6,7-Dihydrobiopterin => NAD+ + Tetrahydrobiopterin in the cytosol. 6,7-dihydropteridine reductase (EC 1.5.1.34), no gene assigned.

Fatty Acid Metabolism
- ATP + 9 CoA + 8 FAD + 8 H2O + 8 NAD+ + Octadecanoate (n-C18:0) => 9 Acetyl-CoA + AMP + 8 FADH2 + 8 H+ + 8 NADH + Diphosphate in the cytosol. Fatty acid oxidation (octadecanoate), no gene assigned.
- 3 H+ + Malonyl-CoA + 2 NADPH + Octadecanoate (n-C18:0) => CO2 + CoA + H2O + 2 NADP+ + Arachidic acid in the cytosol. FAS200, no gene assigned.

Methane metabolism
- Formate + NAD+ => CO2 + NADH in the cytosol. Formate dehydrogenase (EC 1.2.1.2), encoded by WP_072792831.1 and WP_072793292.1.

Wood Ljungadhl Pathway
- CO2 + H+ + Ferredoxin (reduced form 4:2) => Formate + Ferredoxin (oxidized form 4:2) in the cytosol. Formate Dehydrogenase(Ferredoxin dependent), encoded by WP_072793513.1.

Membrane bioenergetics
- FMN + H+ + NADPH => NADP+ + Flavin mononucleotide reduced in the cytosol. FMN reductase  NADPH dependent, no gene assigned.

Glycolysis
- FAD [cytosol] + D-Gluconate [periplasm] <=> FADH2 [cytosol] + 2-Dehydro-D-gluconate [periplasm]. GADktpp (EC 1.1.99.3), no gene assigned.

Putative Transporters
- D-Galactarate [extracellular space] + H+ [extracellular space] <=> D-Galactarate [cytosol] + H+ [cytosol]. D-galactarte transport via proton symport, reversible, no gene assigned.

One carbon pool by folate
- 5,6,7,8-Tetrahydrofolate + S Aminomethyldihydrolipoylprotein => 5,10-Methylenetetrahydrofolate + Ammonium + Dihydrolipolprotein in the cytosol. Glycine cleavage complex (EC 2.1.2.10), encoded by WP_072792032.1 or (WP_072793251.1 and WP_072793385.1).

Glyoxylate Metabolism
- Glyoxylate + H+ + NADH => Glycolate + NAD+ in the cytosol. Glycolate dehydrogenase (NAD) (EC 1.1.1.79), encoded by WP_072793233.1 or WP_084604752.1.
- Glyoxylate + H+ + NADPH => Glycolate + NADP+ in the cytosol. Glycolate dehydrogenase (NADP) (EC 1.1.1.79), encoded by WP_072793233.1 or WP_084604752.1.

Purine metabolism
- Guanosine + H2O => Guanine + D-Ribose in the cytosol. Gnnuc (EC 3.2.2.8), encoded by WP_072789829.1.

Terpenoid backbone biosynthesis
- Hydroxymethylglutaryl CoA => Acetoacetate + Acetyl-CoA in the cytosol. Hydroxymethylglutaryl-CoA lyase (EC 4.1.3.4), encoded by WP_072794237.1.

Citrate cycle (TCA cycle)
- Isocitrate + NAD+ <=> 2-Oxoglutarate + CO2 + NADH in the cytosol. Isocitrate dehydrogenase (NAD) (EC 1.1.1.41), encoded by WP_072792068.1.

Fatty acid elongation
- Acetyl-CoA + 20 H+ + 7 Malonyl-CoA + 14 NADPH => 7 CO2 + 8 CoA + 6 H2O + Hexadecanoate (n-C16:0) + 14 NADP+ in the cytosol. B-ketoacyl synthetase (palmitate, n-C16:0) (EC 2.3.1.85), encoded by WP_072789655.1 and WP_072789883.1.

Starch and sucrose metabolism
- H2O + Maltose => 2 D-Glucose in the cytosol. Alpha glucosidase (EC 3.2.1.20), encoded by WP_072792678.1.

Photosynthesis
- H+ + NADPH + 0.5 O2 => H2O + NADP+ in the cytosol. Mehler reaction (EC 1.6.3.2), encoded by WP_072794200.1.

Inositol phosphate metabolism
- D-Glucose 6-phosphate => 1D-myo-Inositol 1-phosphate in the cytosol. Myo Inositol 1 phosphate synthase (EC 5.5.1.4), no gene assigned.

1 2 Propanediol Catabolism
- CoA + NAD+ + Propanal <=> H+ + NADH + Propanoyl-CoA in the cytosol. Methylmalonate-semialdehyde dehydrogenase (propanol) (EC 1.2.1.87), encoded by WP_072790334.1.

Inositol Metabolism
- CoA + Malonate semialdehyde + NAD+ => Acetyl-CoA + CO2 + NADH in the cytosol. Methylmalonate-semialdehyde dehydrogenase (malonic semialdehyde) (EC 1.2.1.27), encoded by WP_072790334.1.

Energy Metabolism
- 3 H+ [cytosol] + NADH [cytosol] + Ubiquinone [cytosol] => NAD+ [cytosol] + 2 H+ [extracellular space] + Ubiquinol [cytosol]. NADH dehydrogenase, encoded by WP_072791333.1.

NAD Metabolism
- ATP + Deamino-NAD+ + L-Glutamine + H2O => AMP + L-Glutamate + H+ + NAD+ + Diphosphate in the cytosol. Nicotinate-mononucleotide adenylyltransferase (EC 6.3.5.1), encoded by WP_072793243.1.
- Phosphate + N Ribosylnicotinamide C11H15N2O5 <=> H+ + Nicotinamide + Alpha-D-Ribose 1-phosphate in the cytosol. Purine nucleoside phosphorylase (EC 2.4.2.1), encoded by WP_072793199.1.

Other
- H+ + Ammonia <=> Ammonium in the cytosol. Ammomnium proton dissociation, spontaneous (no gene).

Biomass and maintenance functions
- ATP + H2O => ADP + H+ + Phosphate in the cytosol. Nucleoside-triphosphatase (ATP) (EC 3.6.4.9), encoded by WP_072791152.1 or WP_072792481.1 or WP_072793093.1.
- ATP + H2O => ADP + H+ + Phosphate in the cytosol. ATP maintenance requirement (EC 3.6.1.15, 3.6.1.3, 3.6.1.5), spontaneous (no gene).

Aromatic Acid Breakdown
- Phenylacetic acid [extracellular space] <=> Phenylacetic acid [periplasm]. Phenylacetic acid transport via outer membrane porin, encoded by WP_072792983.1.

Gluconeogenesis
- H+ + Pyruvate + Lipoamide => CO2 + S-Acetyldihydrolipoamide in the cytosol. Pyruvate dehydrogenase (lipoamide) (EC 1.2.4.1), encoded by WP_072790360.1 or WP_072793646.1.
- CoA + S-Acetyldihydrolipoamide <=> Acetyl-CoA + Dihydrolipoamide in the cytosol. Pyruvate dehydrogenase (dihydrolipoamide) reversible (EC 2.3.1.12), encoded by WP_072793647.1.

Homogentisate Pathway
- O2 + L-Phenylalanine + Tetrahydrobiopterin => H2O + L-Tyrosine + 6,7-Dihydrobiopterin in the cytosol. L-Phenylalanine,tetrahydrobiopterin:oxygen oxidoreductase (4-hydroxylating) Phenylalanine, tyrosine and tryptophan biosynthesis EC:1.14.16.1, encoded by WP_072791013.1.

Respiration
- ATP + Diphosphate => ADP + Inorganic triphosphate in the cytosol. Polyphosphate kinase, encoded by WP_072789267.1 or WP_072790688.1.
- ATP + Phosphate => ADP + Diphosphate in the cytosol. Polyphosphate kinase, encoded by WP_072789267.1.

Pentose and glucuronate interconversions
- ATP + D-Ribulose => ADP + H+ + D-Ribulose 5-phosphate in the cytosol. RBK Dr (EC 2.7.1.16, 2.7.1.47), encoded by WP_084605025.1.

Secondary transporters
- H+ [extracellular space] + D-Sorbitol [extracellular space] => H+ [cytosol] + D-Sorbitol [cytosol]. D sorbitol transport in via proton symport, no gene assigned.

Alanine, aspartate and glutamate metabolism
- Pyruvate + L-Serine <=> L-Alanine + Hydroxypyruvate in the cytosol. Serine-pyruvate aminotransferase (EC 2.6.1.51), encoded by WP_072793857.1.

Oxidoreduction of electron transfer metabolites
- H+ + NADPH + Succinyl-CoA <=> CoA + NADP+ + Succinic semialdehyde in the cytosol. Succinyl-coA reductase (NADPH) (EC 1.2.1.76), encoded by WP_072793021.1.

SUCC transport
- ATP [cytosol] + H2O [cytosol] + Succinate [extracellular space] => ADP [cytosol] + H+ [cytosol] + Phosphate [cytosol] + Succinate [cytosol]. Succinate transport via ABC system, encoded by WP_072794320.1.

Cofactor and Prosthetic Group Metabolism
- Hydrogen peroxide + Reduced thioredoxin => 2 H2O + Oxidized thioredoxin in the cytosol. Hydrogen peroxide reductase (thioredoxin) (EC 1.11.1.16), encoded by (WP_072790379.1 and WP_072792552.1) or (WP_072790379.1 and WP_072793401.1).

Thiamine metabolism
- H2O + Thiamin => 4-Amino-5-hydroxymethyl-2-methylpyrimidine + 4-Methyl-5-(2-hydroxyethyl)-thiazole + H+ in the cytosol. Thiaminase (EC 3.5.99.2), encoded by WP_072791935.1.

Tryptophan metabolism
- 2-Oxoglutarate + L-Tryptophan <=> L-Glutamate + Indolepyruvate in the cytosol. Tryptophan transaminase (EC 2.6.1.27), encoded by WP_072790227.1 or WP_072790499.1 or WP_072791980.1 or WP_072792278.1 or WP_072794058.1 or WP_084604841.1.

UREA CYCLE
- 2 H+ + H2O + Urea => CO2 + 2 Ammonium in the cytosol. Urease (EC 3.5.1.5), encoded by WP_072790895.1 and WP_072790898.1 and WP_072790901.1.